Organism: Carica papaya
Source: MapMan bin assignment (PLAZA 5.0)

Genes assigned to this bin (2):
- Cpa.g.sc20.203
- Cpa.g.sc535.2

MapMan bin: Protein homeostasis > ubiquitin-proteasome system > membrane-associated protein degradation > ER-associated protein degradation (ERAD) > delivery to proteasome > ubiquitin shuttling factor (DSK2)
Identifier: 19.2.4.2.4.3
Parent bin: Protein homeostasis > ubiquitin-proteasome system > membrane-associated protein degradation > ER-associated protein degradation (ERAD) > delivery to proteasome
